L-rhamnose degradation in Paenibacillus lemnae

Class: Carbohydrate degradation. Proteins placed by automatic annotation (unreviewed entries).

Sub-pathway: glycerone phosphate from L-rhamnose
Step 1 of 3: L-rhamnose isomerase (EC 5.3.1.14). Genes: rhaA (HII30_18780, A0A848MCB3)
  L-rhamnopyranose = L-rhamnulose [RHEA:23160]
